MapMan bin: Coenzyme metabolism > NAD/NADP biosynthesis > de-novo pathway > quinolinate synthase
Species: Capsicum annuum
Database: MapMan bin assignment (PLAZA 5.0)
Identifier: 7.9.1.2
Parent bin: Coenzyme metabolism > NAD/NADP biosynthesis > de-novo pathway

Genes assigned to this bin (1):
- CAN.G126.48
